131111.13 (emmamglass/Bacterial_Pathogens_GENRE_Database): fatty acid beta-oxidation II (peroxisome)
Organism: Schaalia turicensis
3 reactions and 2 genes.
The model file names no subsystems; reactions are grouped by the subsystem or pathway that their identifiers have in BiGG, VMH, KEGG or MetaCyc, so a group may be only a fragment of its pathway.
The model names genes by KEGG entries, such as ctc:CTC_01387. These are probably homologs, not this organism's own genes.

1. Acyl-Coa Oxidase (rxn35693_c), EC 1.3.3.6
   Hexanoyl-CoA + O2 -> H2O2 + (2E)-Hexenoyl-CoA  (cytosol)
   Genes: ctc:CTC_01387 or boz:DBV39_08730

2. Acyl-Coa Oxidase (rxn35692_c), EC 1.3.3.6
   Myristoyl-CoA + O2 -> H2O2 + (2E)-Tetradecenoyl-CoA  (cytosol)
   Genes: boz:DBV39_08730

3. Acyl-Coa Oxidase (rxn35691_c), EC 1.3.3.6
   O2 + Palmitoyl-CoA -> H2O2 + (2E)-Hexadecenoyl-CoA  (cytosol)
   Genes: boz:DBV39_08730